DNA replication in Methylomonas koyamae

Class: Genetic information processing. Proteins placed by automatic annotation (unreviewed entries).

Member: ribonucleoside-diphosphate reductase (EC 1.17.4.1). Genes: A1355_00890 (A0A177N7Q4)
  a 2'-deoxyribonucleoside 5'-diphosphate + [thioredoxin]-disulfide + H2O = a ribonucleoside 5'-diphosphate + [thioredoxin]-dithiol [RHEA:23252]
